GSVIVG01009865001 targets
Vitis vinifera, PlantRegMap

Method: promoter scan with the factor's binding motif, no further support

Genes with the motif in their promoter (264):
GSVIVG01000026001, GSVIVG01000124001, GSVIVG01000594001, GSVIVG01000666001, GSVIVG01000825001, GSVIVG01001270001, GSVIVG01001313001, GSVIVG01001372001, GSVIVG01001444001, GSVIVG01001479001, GSVIVG01001480001, GSVIVG01001923001, GSVIVG01001924001, GSVIVG01002027001, GSVIVG01002113001, GSVIVG01002204001, GSVIVG01002356001, GSVIVG01003100001, GSVIVG01003214001, GSVIVG01003420001, GSVIVG01003572001, GSVIVG01003767001, GSVIVG01003975001, GSVIVG01004013001, GSVIVG01004278001,
GSVIVG01004400001, GSVIVG01005195001, GSVIVG01006248001, GSVIVG01006254001, GSVIVG01007597001, GSVIVG01007742001, GSVIVG01007880001, GSVIVG01007969001, GSVIVG01008180001, GSVIVG01008239001, GSVIVG01008333001, GSVIVG01008349001, GSVIVG01008385001, GSVIVG01008387001, GSVIVG01008613001, GSVIVG01008637001, GSVIVG01008696001, GSVIVG01009080001, GSVIVG01009262001, GSVIVG01009272001, GSVIVG01009387001, GSVIVG01009486001, GSVIVG01009652001, GSVIVG01009723001, GSVIVG01009738001,
GSVIVG01009814001, GSVIVG01009816001, GSVIVG01010316001, GSVIVG01010994001, GSVIVG01011001001, GSVIVG01011052001, GSVIVG01011076001, GSVIVG01011139001, GSVIVG01011140001, GSVIVG01011147001, GSVIVG01011148001, GSVIVG01011167001, GSVIVG01011403001, GSVIVG01011586001, GSVIVG01011638001, GSVIVG01011805001, GSVIVG01011833001, GSVIVG01011862001, GSVIVG01011888001, GSVIVG01011925001, GSVIVG01012311001, GSVIVG01012335001, GSVIVG01012646001, GSVIVG01012835001, GSVIVG01012909001,
GSVIVG01013121001, GSVIVG01013307001, GSVIVG01013668001, GSVIVG01013738001, GSVIVG01013803001, GSVIVG01013867001, GSVIVG01014052001, GSVIVG01014068001, GSVIVG01014146001, GSVIVG01014506001, GSVIVG01014539001, GSVIVG01014681001, GSVIVG01014725001, GSVIVG01015141001, GSVIVG01015383001, GSVIVG01015778001, GSVIVG01016158001, GSVIVG01016207001, GSVIVG01016317001, GSVIVG01016481001, GSVIVG01016494001, GSVIVG01016497001, GSVIVG01016523001, GSVIVG01016667001, GSVIVG01016703001,
GSVIVG01016710001, GSVIVG01016790001, GSVIVG01016875001, GSVIVG01017036001, GSVIVG01017571001, GSVIVG01017648001, GSVIVG01017682001, GSVIVG01017772001, GSVIVG01017779001, GSVIVG01017793001, GSVIVG01017860001, GSVIVG01018126001, GSVIVG01018750001, GSVIVG01018979001, GSVIVG01019039001, GSVIVG01019371001, GSVIVG01019416001, GSVIVG01019442001, GSVIVG01019599001, GSVIVG01019629001, GSVIVG01019977001, GSVIVG01020286001, GSVIVG01020287001, GSVIVG01020352001, GSVIVG01020528001,
GSVIVG01020727001, GSVIVG01020806001, GSVIVG01021147001, GSVIVG01021241001, GSVIVG01021295001, GSVIVG01021484001, GSVIVG01021671001, GSVIVG01021675001, GSVIVG01021735001, GSVIVG01021736001, GSVIVG01021742001, GSVIVG01021955001, GSVIVG01022066001, GSVIVG01022067001, GSVIVG01022072001, GSVIVG01022277001, GSVIVG01022365001, GSVIVG01022397001, GSVIVG01022883001, GSVIVG01022979001, GSVIVG01022980001, GSVIVG01023217001, GSVIVG01023596001, GSVIVG01023877001, GSVIVG01024024001,
GSVIVG01024026001, GSVIVG01024034001, GSVIVG01024179001, GSVIVG01024330001, GSVIVG01024925001, GSVIVG01024967001, GSVIVG01025000001, GSVIVG01025008001, GSVIVG01025297001, GSVIVG01025566001, GSVIVG01025672001, GSVIVG01025699001, GSVIVG01025713001, GSVIVG01025717001, GSVIVG01025907001, GSVIVG01025908001, GSVIVG01026271001, GSVIVG01026274001, GSVIVG01026300001, GSVIVG01026572001, GSVIVG01026622001, GSVIVG01026625001, GSVIVG01026708001, GSVIVG01026846001, GSVIVG01026869001,
GSVIVG01026946001, GSVIVG01026965001, GSVIVG01027009001, GSVIVG01027026001, GSVIVG01027158001, GSVIVG01027212001, GSVIVG01027307001, GSVIVG01027434001, GSVIVG01027642001, GSVIVG01027658001, GSVIVG01027757001, GSVIVG01027862001, GSVIVG01027954001, GSVIVG01028152001, GSVIVG01028192001, GSVIVG01028201001, GSVIVG01028313001, GSVIVG01028350001, GSVIVG01028412001, GSVIVG01028518001, GSVIVG01029134001, GSVIVG01029136001, GSVIVG01029159001, GSVIVG01029333001, GSVIVG01029539001,
GSVIVG01029687001, GSVIVG01029722001, GSVIVG01029745001, GSVIVG01029901001, GSVIVG01030410001, GSVIVG01030423001, GSVIVG01030583001, GSVIVG01030819001, GSVIVG01030903001, GSVIVG01031395001, GSVIVG01031549001, GSVIVG01031651001, GSVIVG01031688001, GSVIVG01031898001, GSVIVG01032013001, GSVIVG01032197001, GSVIVG01032219001, GSVIVG01032251001, GSVIVG01032259001, GSVIVG01032317001, GSVIVG01032495001, GSVIVG01032613001, GSVIVG01032718001, GSVIVG01032884001, GSVIVG01033253001,
GSVIVG01033723001, GSVIVG01034038001, GSVIVG01034412001, GSVIVG01034495001, GSVIVG01034512001, GSVIVG01034717001, GSVIVG01034886001, GSVIVG01034903001, GSVIVG01034949001, GSVIVG01034962001, GSVIVG01035060001, GSVIVG01035089001, GSVIVG01035351001, GSVIVG01035395001, GSVIVG01035611001, GSVIVG01035843001, GSVIVG01035920001, GSVIVG01036140001, GSVIVG01036252001, GSVIVG01036344001, GSVIVG01036371001, GSVIVG01036408001, GSVIVG01036409001, GSVIVG01036441001, GSVIVG01036604001,
GSVIVG01036610001, GSVIVG01036779001, GSVIVG01036890001, GSVIVG01037182001, GSVIVG01037347001, GSVIVG01037362001, GSVIVG01037754001, GSVIVG01037764001, GSVIVG01037861001, GSVIVG01038046001, GSVIVG01038092001, GSVIVG01038360001, GSVIVG01038711001, GSVIVG01038712001
